One subsystem of EMBL GEMs Cellulomonas fimi ATCC 484, a genome-scale metabolic model of Cellulomonas fimi ATCC 484: 9 reactions and 3 genes.
The model file names no subsystems; reactions are grouped by the subsystem or pathway that their identifiers have in BiGG, VMH, KEGG or MetaCyc, so a group may be only a fragment of its pathway.

1. Murein D,D-endopeptidase (murein5px4p) (periplasm)
   H2O + Two disacharide linked murein units, pentapeptide crosslinked tetrapeptide (A2pm->D-ala) (middle of chain) => Two linked disacharide pentapeptide and tetrapeptide murein units (uncrosslinked, middle of chain)  (periplasm)
   Genes: WP_013769724.1

2. Murein D,D-endopeptidase (murein4px4px4p) (periplasm)
   H2O + Three disacharide linked murein units (tetrapeptide crosslinked tetrapeptide (A2pm->D-ala) & tetrapeptide corsslinked tetrapeptide (A2pm->D-ala)) (middle of chain) => Three disacharide linked murein units (tetrapeptide crosslinked tetrapeptide (A2pm->D-ala), one uncrosslinked tetrapaptide) (middle of chain)  (periplasm)
   Genes: WP_013769724.1

3. Murein lytic transglycosylase (murein4px4p4p) (periplasm)
   Three disacharide linked murein units (tetrapeptide crosslinked tetrapeptide (A2pm->D-ala), one uncrosslinked tetrapaptide) (middle of chain) => N-Acetyl-D-glucosamine(anhydrous)N-Acetylmuramyl-tetrapeptide + Two disacharide linked murein units, tetrapeptide corsslinked tetrapeptide (A2pm->D-ala) (middle of chain)  (periplasm)
   Genes: WP_013771322.1

4. N-Acetyl-D-glucosamine(anhydrous)N-Acetylmuramyl-tetrapeptide amidase (periplasm)
   N-Acetyl-D-glucosamine(anhydrous)N-Acetylmuramyl-tetrapeptide + H2O => L-alanine-D-glutamate-meso-2,6-diaminoheptanedioate-D-alanine + N-Acetyl-D-glucosamine(anhydrous)N-Acetylmuramic acid  (periplasm)

5. Murein D,D-endopeptidase (murein4px4p) (periplasm)
   H2O + Two disacharide linked murein units, tetrapeptide corsslinked tetrapeptide (A2pm->D-ala) (middle of chain) => Two linked disacharide tetrapeptide murein units (uncrosslinked, middle of chain)  (periplasm)
   Genes: WP_013769724.1

6. Murein lytic transglycosylase (murein4p4p) (periplasm)
   Two linked disacharide tetrapeptide murein units (uncrosslinked, middle of chain) => 2 N-Acetyl-D-glucosamine(anhydrous)N-Acetylmuramyl-tetrapeptide  (periplasm)
   Genes: WP_013771322.1

7. Murein L,D-endopeptidase (murein5px3p) (periplasm)
   H2O + Two disacharide linked murein units, pentapeptide corsslinked tripeptide (A2pm->A2pm) (middle of chain) => Two linked disacharide pentapeptide and tripeptide murein units (uncrosslinked, middle of chain)  (periplasm)
   Genes: WP_013770701.1

8. Murein lytic transglycosylase (murein4p3p) (periplasm)
   Two linked disacharide tetrapeptide and tripeptide murein units (uncrosslinked, middle of chain) => N-Acetyl-D-glucosamine(anhydrous)N-Acetylmuramyl-tripeptide + N-Acetyl-D-glucosamine(anhydrous)N-Acetylmuramyl-tetrapeptide  (periplasm)
   Genes: WP_013771322.1

9. N-Acetyl-D-glucosamine(anhydrous)N-Acetylmuramyl-tripeptide amidase (periplasm)
   N-Acetyl-D-glucosamine(anhydrous)N-Acetylmuramyl-tripeptide + H2O => L-alanine-D-glutamate-meso-2,6-diaminoheptanedioate + N-Acetyl-D-glucosamine(anhydrous)N-Acetylmuramic acid  (periplasm)

Subsystem: Murein Recycling